Pathway: Phenazine biosynthesis - Chitiniphilus purpureus
KEGG pathway chic00405
Organism: Chitiniphilus purpureus (Prokaryotes > Bacteria > Betaproteobacteria > Chitiniphilus)
Projected from a reference pathway through KEGG orthologs, so not all of it need apply to this organism.
Only part of this genome's gene assignments is listed here.
Class: Metabolism > Biosynthesis of other secondary metabolites

Reactions:
Chorismate => Anthranilate. Chorismate + L-Glutamine <=> Anthranilate + Pyruvate + L-Glutamate (R00986, EC 4.1.3.27). Catalysed by anthranilate synthase component I: trpE (N8I74_09255); anthranilate synthase component II: N8I74_09250.
